GDP-L-fucose biosynthesis via de novo pathway in Microbacterium rhizomatis

Class: Nucleotide-sugar biosynthesis. Proteins placed by automatic annotation (unreviewed entries).

Sub-pathway: GDP-L-fucose from GDP-alpha-D-mannose
Step 2 of 2: GDP-L-fucose synthase (EC 1.1.1.271). Genes: fcl (F6B43_10200, A0A5J5IZR4)
  GDP-beta-L-fucose + NADP(+) = GDP-4-dehydro-alpha-D-rhamnose + NADPH + H(+) [RHEA:18885]
